Molybdopterin biosynthesis in Plantibacter sp. PA-3-X8

Genome GCF_003856975.1 (Actinomycetota); 9 of 12 orthologous groups present.

- ModA, ABC-type molybdate transport system, periplasmic component (COG0725): EAO79_RS08610 (WP_124768729.1, 271 aa)
- MoaA, GTP 3',8-cyclase MoaA (COG2896; EC 4.1.99.22): EAO79_RS04290 (WP_064293946.1, 355 aa)
  GTP + AH2 + S-adenosyl-L-methionine = (8S)-3',8-cyclo-7,8-dihydroguanosine 5'-triphosphate + 5'-deoxyadenosine + L-methionine + A + H(+)
- MoaC, Molybdenum cofactor biosynthesis enzyme MoaC (COG0315; EC 4.6.1.17): EAO79_RS04325 (WP_124767920.1, 327 aa)
  (8S)-3',8-cyclo-7,8-dihydroguanosine 5'-triphosphate = cyclic pyranopterin phosphate + diphosphate
- MoaE, Molybdopterin synthase catalytic subunit MoaE (COG0314; EC 2.8.1.12): EAO79_RS04320 (WP_056011786.1, 142 aa)
  2 [molybdopterin-synthase sulfur-carrier protein]-C-terminal-Gly-aminoethanethioate + cyclic pyranopterin phosphate + H2O = molybdopterin + 2 [molybdopterin-synthase sulfur-carrier protein]-C-terminal Gly-Gly + 2 H(+)
- MoaD, Molybdopterin synthase sulfur carrier subunit MoaD (COG1977; EC 2.8.1.12): EAO79_RS04295 (WP_079704425.1, 85 aa)
  2 [molybdopterin-synthase sulfur-carrier protein]-C-terminal-Gly-aminoethanethioate + cyclic pyranopterin phosphate + H2O = molybdopterin + 2 [molybdopterin-synthase sulfur-carrier protein]-C-terminal Gly-Gly + 2 H(+)
- MobA, Molybdopterin-guanine dinucleotide biosynthesis protein A (COG0746; EC 2.7.7.77): EAO79_RS05400 (WP_124768197.1, 223 aa)
  Mo-molybdopterin + GTP + H(+) = Mo-molybdopterin guanine dinucleotide + diphosphate
- ThiF, Molybdopterin biosynthesis adenylyltransferase (COG0476; EC 2.7.7.80): EAO79_RS04335 (WP_124767922.1, 379 aa)
  [molybdopterin-synthase sulfur-carrier protein]-C-terminal Gly-Gly + ATP + H(+) = [molybdopterin-synthase sulfur-carrier protein]-C-terminal Gly-Gly-AMP + diphosphate
- MoeA, Molybdopterin Mo-transferase (COG0303; EC 2.10.1.1): EAO79_RS04330 (WP_124767921.1, 411 aa), EAO79_RS05410 (WP_124768201.1, 412 aa)
  adenylyl-molybdopterin + molybdate = Mo-molybdopterin + AMP + H(+)
- MoaB, Molybdopterin adenylyltransferase MoaB/MogA (COG0521; EC 2.7.7.75): EAO79_RS04325 (WP_124767920.1, 327 aa)
  molybdopterin + ATP + H(+) = adenylyl-molybdopterin + diphosphate
Not found in this genome: ModB (COG4149), ModC (COG4148), MobB (COG1763)
